Glyoxylate and dicarboxylate metabolism - Corynebacterium efficiens
KEGG pathway cef00630
Organism: Corynebacterium efficiens (Prokaryotes > Bacteria > Actinomycetota > Corynebacterium)
Derived from the reference map by orthology, which does not show that the pathway is active here.
Class: Metabolism > Carbohydrate metabolism

## Glyoxylate cycle (module M00012, complete in this genome)
1. Acetyl-CoA + Oxaloacetate <=> Citrate. Citrate + CoA <=> Acetyl-CoA + H2O + Oxaloacetate (R00351, EC 2.3.3.1, 2.3.3.5). Catalysed by citrate synthase: gltA (CE0905); 2-methylcitrate synthase: CE0718.
2. Citrate <=> cis-Aconitate. Citrate <=> cis-Aconitate + H2O (R01325, EC 4.2.1.3). Catalysed by aconitate hydratase A / 2-methylisocitrate dehydratase: acn (CE1661).
3. cis-Aconitate <=> Isocitrate. Isocitrate <=> cis-Aconitate + H2O (R01900, EC 4.2.1.3). Catalysed by aconitate hydratase A / 2-methylisocitrate dehydratase: acn.
4. Isocitrate => Glyoxylate. Isocitrate <=> Succinate + Glyoxylate (R00479, EC 4.1.3.1). Catalysed by isocitrate/methylisocitrate lyase: aceA (CE2232).
5. Acetyl-CoA + Glyoxylate <=> (S)-Malate. (S)-Malate + CoA <=> Acetyl-CoA + H2O + Glyoxylate (R00472, EC 2.3.3.9). Catalysed by malate synthase: masZ (CE2231).
6. (S)-Malate <=> Oxaloacetate. (S)-Malate + NAD+ <=> Oxaloacetate + NADH + H+ (R00342, EC 1.1.1.37). Catalysed by malate dehydrogenase: mdh (CE2285).

## Propanoyl-CoA metabolism, propanoyl-CoA => succinyl-CoA (module M00741, complete in this genome)
1. Propanoyl-CoA => (S)-Methylmalonyl-CoA. ATP + Propanoyl-CoA + HCO3- <=> ADP + Orthophosphate + (S)-Methylmalonyl-CoA (R01859, EC 6.4.1.3). Catalysed by acetyl-CoA/propionyl-CoA/long-chain acyl-CoA carboxylase, biotin carboxylase, biotin carboxyl carrier protein: accBC (CE0719); propionyl-CoA/long-chain acyl-CoA carboxylase carboxyl transferase subunit: dtsR2 (CE0737), dtsR (CE0738); acyl-CoA carboxylase epsilon subunit: CE0736.
2. (S)-Methylmalonyl-CoA => (R)-Methylmalonyl-CoA. (R)-Methylmalonyl-CoA <=> (S)-Methylmalonyl-CoA (R02765, EC 5.1.99.1). Catalysed by methylmalonyl-CoA/ethylmalonyl-CoA epimerase: CE1320.
3. (R)-Methylmalonyl-CoA <=> Succinyl-CoA (R00833, EC 5.4.99.2). Catalysed by methylmalonyl-CoA mutase: CE1650, CE1651.

## Further reactions
Acetyl-CoA => Acetoacetyl-CoA. 2 Acetyl-CoA <=> CoA + Acetoacetyl-CoA (R00238, EC 2.3.1.9). Catalysed by acetyl-CoA C-acetyltransferase: CE0731, CE1270, CE2295.
(2S)-Ethylmalonyl-CoA <=> (2R)-Ethylmalonyl-CoA (R09979, EC 5.1.99.1). Catalysed by methylmalonyl-CoA/ethylmalonyl-CoA epimerase: CE1320.
2-Phosphoglycolate => Glycolate. 2-Phosphoglycolate + H2O <=> Glycolate + Orthophosphate (R01334, EC 3.1.3.18). Catalysed by phosphoglycolate phosphatase: CE2137.
Hydrogen peroxide => Oxygen. 2 Hydrogen peroxide <=> Oxygen + 2 H2O (R00009, EC 1.11.1.6). Catalysed by catalase: CE0072, CE0224.
Glycine => L-Serine. 5,10-Methylenetetrahydrofolate + Glycine + H2O <=> Tetrahydrofolate + L-Serine (R00945, EC 2.1.2.1). Catalysed by glycine hydroxymethyltransferase: glyA (CE1058).
Glycine => Ammonia. Glycine + Tetrahydrofolate + NAD+ <=> 5,10-Methylenetetrahydrofolate + Ammonia + CO2 + NADH + H+ (R01221, EC 1.4.1.27). Catalysed by dihydrolipoyl dehydrogenase: lpd (CE0383).
2-Oxoglutarate + Glyoxylate => 2-Hydroxy-3-oxoadipate. 2-Hydroxy-3-oxoadipate + CO2 <=> 2-Oxoglutarate + Glyoxylate (R00474, EC 2.2.1.5). Catalysed by multifunctional 2-oxoglutarate metabolism enzyme: odhA (CE1190).
L-Glutamate => L-Glutamine. ATP + L-Glutamate + Ammonia <=> ADP + Orthophosphate + L-Glutamine (R00253, EC 6.3.1.2). Catalysed by glutamine synthetase: glnA (CE2104), CE2116, glnA2 (CE2127).
Hydroxypyruvate <=> 2-Hydroxy-3-oxopropanoate (R01394, EC 5.3.1.22). Catalysed by hydroxypyruvate isomerase: CE2368.
D-Glycerate => 2-Phospho-D-glycerate. D-Glycerate + ATP <=> 2-Phospho-D-glycerate + ADP (R08572, EC 2.7.1.165). Catalysed by glycerate 2-kinase: CE0236, CE1983.
N-Formylderivatives => Formate. Formamide + H2O <=> Formate + Ammonia (R00524, EC 3.5.1.49). Catalysed by formamidase: CE2198.
N-Formylderivatives => Formate. 10-Formyltetrahydrofolate + H2O <=> Formate + Tetrahydrofolate (R00944, EC 3.5.1.10). Catalysed by formyltetrahydrofolate deformylase: CE0400.

## Compounds on the reference map, across all species
Oxygen; CO2; Ammonia; Pyruvate; Acetyl-CoA; L-Glutamate; 2-Oxoglutarate; Hydrogen peroxide; Acetate; Oxaloacetate; Glycine; Succinate; Glyoxylate; Formate; L-Glutamine; L-Serine; Succinyl-CoA; Propanoyl-CoA; Glycerone phosphate; Butanoyl-CoA; (S)-Malate; Citrate; Glycolate; Hydroxypyruvate; 3-Phospho-D-glycerate; Oxalate; D-Glycerate; Glycolaldehyde; Isocitrate; Oxalyl-CoA; Acetoacetyl-CoA; cis-Aconitate; meso-Tartaric acid; 2-Phospho-D-glycerate; (S)-Methylmalonyl-CoA; Formyl-CoA; Crotonoyl-CoA; Pentanoyl-CoA; (R,R)-Tartaric acid; Dihydroxyfumarate; 2-Phosphoglycolate; 4-Hydroxy-2-oxoglutarate; 2-Hydroxy-3-oxopropanoate; D-Ribulose 1,5-bisphosphate; (R)-Methylmalonyl-CoA; Ethylene glycol; Mesaconate; 3-Ethylmalate; 3-Oxalomalate; 3-Propylmalate; Formyl phosphate; 2-Hydroxy-3-oxoadipate; 2-Hydroxy-3-oxosuccinate; trans-2,3-Epoxysuccinate; (R)-3-Hydroxybutanoyl-CoA; L-threo-3-Methylaspartate; L-Malyl-CoA; L-erythro-3-Methylmalyl-CoA; 2-Methylfumaryl-CoA; N-Formylderivatives; (2S)-Ethylmalonyl-CoA; (2S)-Methylsuccinyl-CoA; (2R)-Ethylmalonyl-CoA; D-Ribulose 1-phosphate

## Modules complete in this genome
Glyoxylate cycle (M00012)
Propanoyl-CoA metabolism, propanoyl-CoA => succinyl-CoA (M00741)

## Related pathways
Glycolysis / Gluconeogenesis; Citrate cycle (TCA cycle); Pentose phosphate pathway; Ascorbate and aldarate metabolism; Fatty acid degradation; Purine metabolism; Alanine, aspartate and glutamate metabolism; Glycine, serine and threonine metabolism; Pyruvate metabolism; Carbon fixation by Calvin cycle; Vitamin B6 metabolism; Nitrogen metabolism
